Organism: Zea mays NC358
Source: MaizeGDB_E2P2_NC358 E2P2 pathway table (computationally predicted pathway/genome database)

Reaction steps:
1. ATP + dCMP => ADP + dCDP (EC 2.7.4.25, 2.7.4.14, 2.7.4.13)
   enzyme: (d)CMP kinase, encoded by Zm00037ab260080
2. ATP + dCDP => ADP + dCTP (EC 2.7.4.6)
   enzyme: nucleoside-diphosphate kinase, encoded by Zm00037ab023800, Zm00037ab082220, Zm00037ab183800, Zm00037ab248520, Zm00037ab302220, Zm00037ab349370, Zm00037ab414540, Zm00037ab414690, Zm00037ab425700
3. ATP + dTMP => ADP + dTDP (EC 2.7.4.12, 2.7.4.13, 2.7.4.9)
   no enzyme is linked to this step in the database
4. ATP + dTDP => ADP + dTTP (EC 2.7.4.6)
   enzyme: nucleoside-diphosphate kinase, encoded by Zm00037ab023800, Zm00037ab082220, Zm00037ab183800, Zm00037ab248520, Zm00037ab302220, Zm00037ab349370, Zm00037ab414540, Zm00037ab414690, Zm00037ab425700

Genes (10): Zm00037ab260080, Zm00037ab023800, Zm00037ab082220, Zm00037ab183800, Zm00037ab248520, Zm00037ab302220, Zm00037ab349370, Zm00037ab414540, Zm00037ab414690, Zm00037ab425700

This is the pathway pyrimidine deoxyribonucleotide phosphorylation

Identifier: PWY-7197
Pathway class: Metabolic Clusters; Pyrimidine Nucleotide Salvage
Evidence in the reference record: experimental

Summary (from the reference record of this pathway):
General Background Deoxyribonucleotides are synthesised de novo at the diphosphate level through reduction of the 2’-hydroxyl group of the corresponding ribonucleotides (see pyrimidine deoxyribonucleotides de novo biosynthesis I). This reduction is mediated by the key enzyme ribonucleoside-diphosphate reductase. The de novo synthesis of ribonucleotides is very expensive, and organisms have adapted to salvage potential precursors from their environment. Since nucleotides can not be imported into the cell due to the negative charge of the phosphate groups, salvage is limited to free bases and nucleosides. Salvage is very important for many types of organisms and cells. It has been shown that in quiescent or terminally differentiated mammalian cells, resting in the G0 phase, ribonucleotide reductase is not produced due to a block during transcription and the cells rely on salvage for deoxyribonucleotides for DNA repair [PMID 3044582, 1696835]. Similarly, the salvage pathway is the sole provider of deoxyribonucleotides to be used in DNA repair or mitochondrial DNA replication in G1 cells. Studies with the plant Arabidopsis thaliana showed that uracil salvage is necessary for early development [PMID 19563437] and that uridine salvage plays a crucial role in photoassimilate allocation and partioning [PMID 21828290]. The deoxyribonucleosides enter through the cell membrane by facilitated diffusion via a low affinity, high capacity, non-concentrative nucleoside carrier protein with a wide specificity, possessed by almost all animal cells [PMID 3048401]. The next step in the salvage pathway is the phosphorylation of the nucleosides to monophosphates. Once phosphorylation occurs, the nucleotides are trapped intracellularly due to their negative charge. About This Pathway As shown in the pathway pyrimidine deoxyribonucleosides salvage, the deoxyribonucleosides are imported into the cell and phosphorylated by deoxyribonucleoside kinases at the 5' position. The monophosphates are then phosphorylated further to form the triphosphates that are required for DNA synthesis, as described in this pathway. dTMP is phosphorylated to the diphosphate form by a specific dTMP kinase (EC 2.7.4.9), while dCMP is phosphorylated in eukaryotes by the bifunctional UMP/CMP kinase (EC 2.7.4.14) and in prokaryotes by a dedicated (d)CMP kinase (EC 2.7.4.25). Both diphosphates, dUDP and dCDP, are phosphorylated to the triphosphate forms by the broad-substrate range nucleoside-diphosphate kinase (EC 2.7.4.6).
